Organism: Tetradesmus obliquus. Proteins placed by automatic annotation (unreviewed entries).

Member: molybdopterin synthase (EC 2.8.1.12). Genes: BQ4739_LOCUS18025 (A0A383VWQ1)
  2 [molybdopterin-synthase sulfur-carrier protein]-C-terminal-Gly-aminoethanethioate + cyclic pyranopterin phosphate + H2O = molybdopterin + 2 [molybdopterin-synthase sulfur-carrier protein]-C-terminal Gly-Gly + 2 H(+) [RHEA:26333]
Member: molybdopterin molybdotransferase (EC 2.10.1.1); molybdopterin adenylyltransferase (EC 2.7.7.75). Genes: BQ4739_LOCUS12782 (A0A383W5Z3), BQ4739_LOCUS12781 (A0A383W652)
  adenylyl-molybdopterin + molybdate = Mo-molybdopterin + AMP + H(+) [RHEA:35047]
  molybdopterin + ATP + H(+) = adenylyl-molybdopterin + diphosphate [RHEA:31331]
Member: molybdopterin-synthase adenylyltransferase (EC 2.7.7.80); molybdopterin synthase sulfurtransferase (EC 2.8.1.11). Genes: MOCS3 (BQ4739_LOCUS14026, A0A383W957)
  [molybdopterin-synthase sulfur-carrier protein]-C-terminal Gly-Gly + ATP + H(+) = [molybdopterin-synthase sulfur-carrier protein]-C-terminal Gly-Gly-AMP + diphosphate [RHEA:43616]
  [molybdopterin-synthase sulfur-carrier protein]-C-terminal Gly-Gly-AMP + S-sulfanyl-L-cysteinyl-[cysteine desulfurase] + AH2 = [molybdopterin-synthase sulfur-carrier protein]-C-terminal-Gly-aminoethanethioate + L-cysteinyl-[cysteine desulfurase] + A + AMP + 2 H(+) [RHEA:48612]
Member: GTP 3',8-cyclase (EC 4.1.99.22). Genes: BQ4739_LOCUS10223 (A0A383VWW6)
  GTP + AH2 + S-adenosyl-L-methionine = (8S)-3',8-cyclo-7,8-dihydroguanosine 5'-triphosphate + 5'-deoxyadenosine + L-methionine + A + H(+) [RHEA:49576]
Member: cyclic pyranopterin monophosphate synthase (EC 4.6.1.17). Genes: BQ4739_LOCUS13902 (A0A383WAD2)
  (8S)-3',8-cyclo-7,8-dihydroguanosine 5'-triphosphate = cyclic pyranopterin phosphate + diphosphate [RHEA:49580]

Pathway: molybdopterin biosynthesis (cofactor biosynthesis) in Tetradesmus obliquus.
